# Cryzl1
Organism: Rattus norvegicus (translated from human by orthology)
Evidence: text mining, prediction, high-throughput screens or automatic expansion of pathway diagrams; not curated as such by hand
Identifier: Q5XI39

Text-mined or predicted regulation:
Transcription factors without a cited paper, each regulates transcription of Cryzl1: A0A0G2JXN7, A6J8V5, A6JIQ4, Batf, Bcl11a, Chd2, Ebf1, Mef2a, Nfkb1, Pax5, Rad21, Six5, Smc3, Sp1, Tbp, Tcf12 [ENCODE-distal]; A0A8I5ZMQ8, Spi1 [ENCODE-distal, PAZAR, DoRothEA confidence D]; A0A8I5ZRK7, Cebpz [ReMap, DoRothEA confidence D]; A6K0R2 [JASPAR, ReMap, DoRothEA confidence C]; A6KC47, E2f4, Egr1, Ets1, Fos, Gata2, Hnf4a [PAZAR, DoRothEA confidence D]; Gata3 [HOCOMOCO, PAZAR, DoRothEA confidence C]; Nfya [ENCODE-proximal, ReMap, DoRothEA confidence D]; Nfyb [ARACNe-GTEx, ENCODE-proximal, JASPAR, ReMap, DoRothEA confidence B]